MapMan bin: Cytoskeleton organisation > microtubular network > Kinesin microtubule-based motor protein activities > motor protein (Kinesin-5)
Species: Lotus japonicus
Database: MapMan bin assignment (PLAZA 5.0)
Identifier: 20.1.3.4
Parent bin: Cytoskeleton organisation > microtubular network > Kinesin microtubule-based motor protein activities

Genes assigned to this bin (3):
- Lj3g0021793
- Lj5g0001196
- Lj5g0005745
